Sphingolipid metabolism in Rhodnius neglectus

Class: Lipid metabolism. Proteins placed by automatic annotation (unreviewed entries).

Member. Genes: A0A0P4VSD5
  UDP-alpha-D-xylose + an N-acylsphing-4-enine = a beta-D-xylosyl-(1<->1')-N-acylsphing-4-enine + UDP + H(+) [RHEA:70243]
  N-(9Z-octadecenoyl)-sphing-4-enine + UDP-alpha-D-xylose = beta-D-xylosyl-(1<->1')-N-(9Z-octadecenoyl)-sphing-4-enine + UDP + H(+) [RHEA:70247]
